# Phytohormones > gibberellin > synthesis > gibberellin 20-oxidase

Organism: Arabidopsis thaliana
Source: MapMan bin assignment (Mercator4 X4, Ensembl Plants 39)

Genes assigned to this bin (5):
GA20OX4, GA20OX3, GA20OX1, GA20OX2, GA20OX5

Identifier: 11.6.1.5
Parent bin: Phytohormones > gibberellin > synthesis
